IMP biosynthesis via salvage pathway in Paenirhizobium daejeonense

Class: Purine metabolism. Proteins placed by automatic annotation (unreviewed entries).

Sub-pathway: IMP from hypoxanthine
Step 1 of 1: hypoxanthine phosphoribosyltransferase (EC 2.4.2.8). Genes: hpt (G6N76_17775, A0A6M1RUY6)
  IMP + diphosphate = hypoxanthine + 5-phospho-alpha-D-ribose 1-diphosphate [RHEA:17973]
  GMP + diphosphate = guanine + 5-phospho-alpha-D-ribose 1-diphosphate [RHEA:25424]
